Organism: Nakamurella aerolata. Proteins placed by automatic annotation (unreviewed entries).

Sub-pathway: dimethylallyl diphosphate from (2E)-4-hydroxy-3-methylbutenyl diphosphate
Step 1 of 1: 4-hydroxy-3-methylbut-2-enyl diphosphate reductase (EC 1.17.7.4). Genes: ispH (HKD39_06095, A0A849A3V9)
  dimethylallyl diphosphate + 2 oxidized [2Fe-2S]-[ferredoxin] + H2O = (2E)-4-hydroxy-3-methylbut-2-enyl diphosphate + 2 reduced [2Fe-2S]-[ferredoxin] + 2 H(+) [RHEA:24825]
  isopentenyl diphosphate + 2 oxidized [2Fe-2S]-[ferredoxin] + H2O = (2E)-4-hydroxy-3-methylbut-2-enyl diphosphate + 2 reduced [2Fe-2S]-[ferredoxin] + 2 H(+) [RHEA:24488]

Pathway: dimethylallyl diphosphate biosynthesis (isoprenoid biosynthesis) in Nakamurella aerolata.
